Organism: Barnesiella viscericola DSM 18177 C46, genome GCF_000512915.1 (Bacteroidota); 4 of 4 orthologous groups of one pathway present.

- SerA, Phosphoglycerate dehydrogenase (COG0111; EC 1.1.1.95): BARVI_RS04005 (WP_025277987.1, 306 aa), BARVI_RS06750 (WP_038534298.1, 371 aa)
- SerC, Phosphoserine aminotransferase (COG1932; EC 2.6.1.52): BARVI_RS04000 (WP_025277986.1, 355 aa)
- SerB, Phosphoserine phosphatase (COG0560; EC 3.1.3.3): BARVI_RS02475 (WP_025277709.1, 616 aa), BARVI_RS04235 (WP_025278029.1, 408 aa), BARVI_RS11090 (WP_025279311.1, 199 aa)
- GlyA, Glycine/serine hydroxymethyltransferase (COG0112; EC 2.1.2.1): BARVI_RS09500 (WP_025279018.1, 426 aa)

Pathway or system: Serine biosynthesis.
